Glycerophospholipid metabolism in Enterococcus plantarum

Class: Membrane lipid metabolism. Proteins placed by automatic annotation (unreviewed entries).

Member: glycerol-3-phosphate dehydrogenase [NAD(P)(+)] (EC 1.1.1.94); glycerol-3-phosphate dehydrogenase (NAD(+)) (EC 1.1.1.8). Genes: gpsA (CI088_04660, A0A2W3ZGT9)
  sn-glycerol 3-phosphate + NAD(+) = dihydroxyacetone phosphate + NADH + H(+) [RHEA:11092]
  sn-glycerol 3-phosphate + NADP(+) = dihydroxyacetone phosphate + NADPH + H(+) [RHEA:11096]
